A KEGG organism pathway
Organism: Candidatus Improbicoccus pseudotrichonymphae (Prokaryotes > Bacteria > Clostridia > Improbicoccus)
Projected from a reference pathway through KEGG orthologs, so not all of it need apply to this organism.

[Reactions]
  UDP-N-acetyl-alpha-D-glucosamine => UDP-N-acetyl-3-(1-carboxyvinyl)-D-glucosamine. Phosphoenolpyruvate + UDP-N-acetyl-alpha-D-glucosamine <=> UDP-N-acetyl-3-(1-carboxyvinyl)-D-glucosamine + Orthophosphate (R00660, EC 2.5.1.7). Catalysed by UDP-N-acetylglucosamine 1-carboxyvinyltransferase: CfP315_0003, CfP315_0725.
  UDP-N-acetyl-3-(1-carboxyvinyl)-D-glucosamine => UDP-N-acetylmuramate. UDP-N-acetylmuramate + NAD+ <=> UDP-N-acetyl-3-(1-carboxyvinyl)-D-glucosamine + NADH + H+ (R03191, EC 1.3.1.98). Catalysed by UDP-N-acetylmuramate dehydrogenase: CfP315_0163.
  UDP-N-acetylmuramate => UDP-N-acetylmuramoyl-L-alanine. ATP + UDP-N-acetylmuramate + L-Alanine <=> ADP + Orthophosphate + UDP-N-acetylmuramoyl-L-alanine (R03193, EC 6.3.2.8). Catalysed by UDP-N-acetylmuramate--alanine ligase: CfP315_0710.
  UDP-N-acetylmuramoyl-L-alanine => UDP-N-acetylmuramoyl-L-alanyl-D-glutamate. ATP + UDP-N-acetylmuramoyl-L-alanine + D-Glutamate <=> ADP + Orthophosphate + UDP-N-acetylmuramoyl-L-alanyl-D-glutamate (R02783, EC 6.3.2.9). Catalysed by UDP-N-acetylmuramoylalanine--D-glutamate ligase: CfP315_0840.
  UDP-N-acetylmuramoyl-L-alanyl-gamma-D-glutamyl-L-lysine + D-Alanyl-D-alanine => UDPMurNAc(oyl-L-Ala-D-gamma-Glu-L-Lys-D-Ala-D-Ala). ATP + UDP-N-acetylmuramoyl-L-alanyl-gamma-D-glutamyl-L-lysine + D-Alanyl-D-alanine <=> ADP + Orthophosphate + UDPMurNAc(oyl-L-Ala-D-gamma-Glu-L-Lys-D-Ala-D-Ala) (R04573, EC 6.3.2.10). Catalysed by UDP-N-acetylmuramoyl-tripeptide--D-alanyl-D-alanine ligase: CfP315_0340.
  UDPMurNAc(oyl-L-Ala-D-gamma-Glu-L-Lys-D-Ala-D-Ala) + di-trans,poly-cis-Undecaprenyl phosphate => MurAc(oyl-L-Ala-D-gamma-Glu-L-Lys-D-Ala-D-Ala)-diphospho-undecaprenol. UDPMurNAc(oyl-L-Ala-D-gamma-Glu-L-Lys-D-Ala-D-Ala) + di-trans,poly-cis-Undecaprenyl phosphate <=> UMP + MurAc(oyl-L-Ala-D-gamma-Glu-L-Lys-D-Ala-D-Ala)-diphospho-undecaprenol (R05629, EC 2.7.8.13). Catalysed by phospho-N-acetylmuramoyl-pentapeptide-transferase: CfP315_0908.
  MurAc(oyl-L-Ala-D-gamma-Glu-L-Lys-D-Ala-D-Ala)-diphospho-undecaprenol => Undecaprenyl-diphospho-N-acetylmuramoyl-(N-acetylglucosamine)-L-alanyl-gamma-D-glutamyl-L-lysyl-D-alanyl-D-alanine. MurAc(oyl-L-Ala-D-gamma-Glu-L-Lys-D-Ala-D-Ala)-diphospho-undecaprenol + UDP-N-acetyl-alpha-D-glucosamine <=> Undecaprenyl-diphospho-N-acetylmuramoyl-(N-acetylglucosamine)-L-alanyl-gamma-D-glutamyl-L-lysyl-D-alanyl-D-alanine + UDP (R05662, EC 2.4.1.227). Catalysed by UDP-N-acetylglucosamine--N-acetylmuramyl-(pentapeptide) pyrophosphoryl-undecaprenol N-acetylglucosamine transferase: CfP315_0335.
  UDP-N-acetylmuramoyl-L-alanyl-D-glutamate => UDP-N-acetylmuramoyl-L-alanyl-gamma-D-glutamyl-meso-2,6-diaminopimelate. ATP + UDP-N-acetylmuramoyl-L-alanyl-D-glutamate + meso-2,6-Diaminoheptanedioate <=> ADP + Orthophosphate + UDP-N-acetylmuramoyl-L-alanyl-gamma-D-glutamyl-meso-2,6-diaminopimelate (R02788, EC 6.3.2.13). Catalysed by UDP-N-acetylmuramoyl-L-alanyl-D-glutamate--2,6-diaminopimelate ligase: CfP315_0409.
  UDP-N-acetylmuramoyl-L-alanyl-gamma-D-glutamyl-meso-2,6-diaminopimelate + D-Alanyl-D-alanine => UDP-N-acetylmuramoyl-L-alanyl-D-glutamyl-6-carboxy-L-lysyl-D-alanyl-D-alanine. ATP + UDP-N-acetylmuramoyl-L-alanyl-gamma-D-glutamyl-meso-2,6-diaminopimelate + D-Alanyl-D-alanine <=> ADP + Orthophosphate + UDP-N-acetylmuramoyl-L-alanyl-D-glutamyl-6-carboxy-L-lysyl-D-alanyl-D-alanine (R04617, EC 6.3.2.10). Catalysed by UDP-N-acetylmuramoyl-tripeptide--D-alanyl-D-alanine ligase: CfP315_0340.
  UDP-N-acetylmuramoyl-L-alanyl-D-glutamyl-6-carboxy-L-lysyl-D-alanyl-D-alanine + di-trans,poly-cis-Undecaprenyl phosphate => Undecaprenyl-diphospho-N-acetylmuramoyl-L-alanyl-D-glutamyl-meso-2,6-diaminopimeloyl-D-alanyl-D-alanine. UDP-N-acetylmuramoyl-L-alanyl-D-glutamyl-6-carboxy-L-lysyl-D-alanyl-D-alanine + di-trans,poly-cis-Undecaprenyl phosphate <=> UMP + Undecaprenyl-diphospho-N-acetylmuramoyl-L-alanyl-D-glutamyl-meso-2,6-diaminopimeloyl-D-alanyl-D-alanine (R05630, EC 2.7.8.13). Catalysed by phospho-N-acetylmuramoyl-pentapeptide-transferase: CfP315_0908.
  Undecaprenyl-diphospho-N-acetylmuramoyl-L-alanyl-D-glutamyl-meso-2,6-diaminopimeloyl-D-alanyl-D-alanine => Undecaprenyl-diphospho-N-acetylmuramoyl-(N-acetylglucosamine)-L-alanyl-D-glutamyl-meso-2,6-diaminopimeloyl-D-alanyl-D-alanine. Undecaprenyl-diphospho-N-acetylmuramoyl-L-alanyl-D-glutamyl-meso-2,6-diaminopimeloyl-D-alanyl-D-alanine + UDP-N-acetyl-alpha-D-glucosamine <=> Undecaprenyl-diphospho-N-acetylmuramoyl-(N-acetylglucosamine)-L-alanyl-D-glutamyl-meso-2,6-diaminopimeloyl-D-alanyl-D-alanine + UDP (R05032, EC 2.4.1.227). Catalysed by UDP-N-acetylglucosamine--N-acetylmuramyl-(pentapeptide) pyrophosphoryl-undecaprenol N-acetylglucosamine transferase: CfP315_0335.
  UDP-N-acetyl-3-(1-carboxyvinyl)-D-glucosamine => UDP-N-acetylmuramate. UDP-N-acetylmuramate + NADP+ <=> UDP-N-acetyl-3-(1-carboxyvinyl)-D-glucosamine + NADPH + H+ (R03192, EC 1.3.1.98). Catalysed by UDP-N-acetylmuramate dehydrogenase: CfP315_0163.
  trans,trans-Farnesyl diphosphate => di-trans,poly-cis-Undecaprenyl diphosphate. trans,trans-Farnesyl diphosphate + 8 Isopentenyl diphosphate <=> di-trans,poly-cis-Undecaprenyl diphosphate + 8 Diphosphate (R06447, EC 2.5.1.31). Catalysed by undecaprenyl diphosphate synthase: CfP315_0391.
  di-trans,poly-cis-Undecaprenyl diphosphate => di-trans,poly-cis-Undecaprenyl phosphate. di-trans,poly-cis-Undecaprenyl diphosphate + H2O <=> di-trans,poly-cis-Undecaprenyl phosphate + Orthophosphate (R05627, EC 3.6.1.27). Catalysed by undecaprenyl-diphosphatase: CfP315_0575.

[Other genes on the map]
  CfP315_0437: transglycosylase domain-containing protein [K05366; EC 2.4.99.28, 3.4.16.4]
  CfP315_0700: penicillin-binding protein [K05515; EC 3.4.16.4]
  CfP315_0829: penicillin-binding protein 2 [K05515; EC 3.4.16.4]
  CfP315_0907: stage V sporulation protein D [K08384]
  CfP315_0031: D-alanyl-D-alanine carboxypeptidase [K07258; EC 3.4.16.4]

The pathway described above: Peptidoglycan biosynthesis - Candidatus Improbicoccus pseudotrichonymphae
KEGG pathway ips00550
Class: Metabolism > Glycan biosynthesis and metabolism
